Organism: Candidatus Ochrobactrum gambitense, genome GCA_023650615.1 (Alphaproteobacteria); 1 of 6 orthologous groups of one pathway present.

- ZliS, Type X secretion system component, combines lysozyme-like N-acetylmuramidase GH108 and peptidoglycan hydrolase domains (COG3926): NBV76_04715 (URQ76072.1, 259 aa)
Not found in this genome: ChiW (COG6077), ChiX (COG6078), ChiY (COG6079), ChiZ (COG6080), LydA (COG6081)

Pathway or system: Type X secretion system.
